# Protein homeostasis > autophagy > phagophore expansion > membrane shuttling > ATG9-2-18 membrane-recruiting complex > component ATG9

Organism: Panicum hallii
Source: MapMan bin assignment (PLAZA 5.0)

Genes assigned to this bin (2):
- Pahal.9G186100
- Pahal.9G532200

Identifier: 19.3.3.5.1.1
Parent bin: Protein homeostasis > autophagy > phagophore expansion > membrane shuttling > ATG9-2-18 membrane-recruiting complex
